UMP biosynthesis via salvage pathway in Trachymyrmex septentrionalis

Class: Pyrimidine metabolism. Proteins placed by automatic annotation (unreviewed entries).

Sub-pathway: UMP from uridine
Step 1 of 1: uridine/cytidine kinase (EC 2.7.1.48). Genes: ALC56_14366 (A0A195ETA6)
  uridine + ATP = UMP + ADP + H(+) [RHEA:16825]
  cytidine + ATP = CMP + ADP + H(+) [RHEA:24674]
Step 1 of 1: uridine/cytidine kinase (EC 2.7.1.48). Genes: ALC56_05398 (A0A195FJ68)
  cytidine + ATP = CMP + ADP + H(+) [RHEA:24674]
  uridine + ATP = UMP + ADP + H(+) [RHEA:16825]
